L-homocysteine biosynthesis in Microlunatus antarcticus

Class: Amino-acid biosynthesis. Proteins placed by automatic annotation (unreviewed entries).

Sub-pathway: L-homocysteine from S-adenosyl-L-homocysteine
Step 1 of 1: adenosylhomocysteinase (EC 3.13.2.1). Genes: ahcY (FHX39_000792, A0A7W5JTB9)
  S-adenosyl-L-homocysteine + H2O = L-homocysteine + adenosine [RHEA:21708]
